Organism: Pelagovum pacificum. Proteins placed by automatic annotation (unreviewed entries).

Member: molybdopterin synthase (EC 2.8.1.12). Genes: FHY64_16690 (A0A5C5GCE6)
  2 [molybdopterin-synthase sulfur-carrier protein]-C-terminal-Gly-aminoethanethioate + cyclic pyranopterin phosphate + H2O = molybdopterin + 2 [molybdopterin-synthase sulfur-carrier protein]-C-terminal Gly-Gly + 2 H(+) [RHEA:26333]
Member: molybdopterin molybdotransferase (EC 2.10.1.1). Genes: FHY64_03005 (A0A5C5GCR1), FHY64_10320 (A0A5C5GFX7)
  adenylyl-molybdopterin + molybdate = Mo-molybdopterin + AMP + H(+) [RHEA:35047]
Member: GTP 3',8-cyclase (EC 4.1.99.22). Genes: moaA (FHY64_05340, A0A5C5GD17)
  GTP + AH2 + S-adenosyl-L-methionine = (8S)-3',8-cyclo-7,8-dihydroguanosine 5'-triphosphate + 5'-deoxyadenosine + L-methionine + A + H(+) [RHEA:49576]
Member: cyclic pyranopterin monophosphate synthase (EC 4.6.1.17). Genes: moaC (FHY64_03000, A0A5C5GE94)
  (8S)-3',8-cyclo-7,8-dihydroguanosine 5'-triphosphate = cyclic pyranopterin phosphate + diphosphate [RHEA:49580]
Other members. Genes: FHY64_01340 (A0A5C5GD97), moaB (FHY64_10260, A0A5C5GGE3)

Pathway: molybdopterin biosynthesis (cofactor biosynthesis) in Pelagovum pacificum.
